# WRKY62 targets

Organism: Arabidopsis thaliana
Source: PlantRegMap

Targets from ChIP-seq or literature (4):
VSP2 LOX2 PR1 NPR1

Transcription factor gene: AT5G01900
